Sphingolipid metabolism - Thermobaculum terrenum
KEGG pathway ttr00600
Organism: Thermobaculum terrenum (Prokaryotes > Bacteria > Chloroflexota > Thermobaculum)
Projected from a reference pathway through KEGG orthologs, so not all of it need apply to this organism.
Class: Metabolism > Lipid metabolism

[Reactions]
* Digalactosylceramide => Galactosylceramide. Digalactosylceramide + H2O <=> Galactosylceramide + D-Galactose (R04019, EC 3.2.1.22). Catalysed by alpha-galactosidase: Tter_0137, Tter_0216; alpha-galactosidase: Tter_2324, Tter_2439, Tter_2514, Tter_2515.
* Lactosylceramide => Glucosylceramide. Lactosylceramide + H2O <=> Glucosylceramide + D-Galactose (R03355, EC 3.2.1.23). Catalysed by beta-galactosidase: Tter_2461.
* alpha-D-Galactosyl-(1->4)-beta-D-galactosyl-(1->4)-beta-D-glucosyl-(1<->1)-ceramide => Lactosylceramide. alpha-D-Galactosyl-(1->4)-beta-D-galactosyl-(1->4)-beta-D-glucosyl-(1<->1)-ceramide + H2O <=> D-Galactose + Lactosylceramide (R03618, EC 3.2.1.22). Catalysed by alpha-galactosidase: Tter_0137, Tter_0216; alpha-galactosidase: Tter_2324, Tter_2439, Tter_2514, Tter_2515.
